Glycerophospholipid metabolism in Proteus columbae

Class: Membrane lipid metabolism. Proteins placed by automatic annotation (unreviewed entries).

Member: glycerol-3-phosphate dehydrogenase [NAD(P)(+)] (EC 1.1.1.94); glycerol-3-phosphate dehydrogenase (NAD(+)) (EC 1.1.1.8). Genes: gpsA (F1325_00255, A0A6I7CZI2)
  sn-glycerol 3-phosphate + NAD(+) = dihydroxyacetone phosphate + NADH + H(+) [RHEA:11092]
  sn-glycerol 3-phosphate + NADP(+) = dihydroxyacetone phosphate + NADPH + H(+) [RHEA:11096]
